L-valine biosynthesis in Desulfonatronospira thiodismutans ASO3-1

Class: Amino-acid biosynthesis. Proteins placed by automatic annotation (unreviewed entries).

Sub-pathway: L-valine from pyruvate
Step 1 of 4: acetolactate synthase (EC 2.2.1.6). Genes: Dthio_PD3100 (D6SLW0), Dthio_PD3101 (D6SLW1)
  2 pyruvate + H(+) = (2S)-2-acetolactate + CO2 [RHEA:25249]
Step 2 of 4: ketol-acid reductoisomerase (NADP(+)) (EC 1.1.1.86); ketol-acid reductoisomerase [NAD(P)(+)] (EC 1.1.1.383). Genes: ilvC (Dthio_PD3102, D6SLW2)
  (2R)-2,3-dihydroxy-3-methylbutanoate + NADP(+) = (2S)-2-acetolactate + NADPH + H(+) [RHEA:22068]
  (2R,3R)-2,3-dihydroxy-3-methylpentanoate + NADP(+) = (S)-2-ethyl-2-hydroxy-3-oxobutanoate + NADPH + H(+) [RHEA:13493]
Step 3 of 4: dihydroxy-acid dehydratase (EC 4.2.1.9). Genes: ilvD (Dthio_PD1308, D6STF3)
  (2R,3R)-2,3-dihydroxy-3-methylpentanoate = (S)-3-methyl-2-oxopentanoate + H2O [RHEA:27694]
  (2R)-2,3-dihydroxy-3-methylbutanoate = 3-methyl-2-oxobutanoate + H2O [RHEA:24809]
Step 4 of 4: branched-chain-amino-acid transaminase (EC 2.6.1.42). Genes: ilvE (Dthio_PD3818, D6SKE7)
  L-isoleucine + 2-oxoglutarate = (S)-3-methyl-2-oxopentanoate + L-glutamate [RHEA:24801]
  L-valine + 2-oxoglutarate = 3-methyl-2-oxobutanoate + L-glutamate [RHEA:24813]
  L-leucine + 2-oxoglutarate = 4-methyl-2-oxopentanoate + L-glutamate [RHEA:18321]
